DNA replication - Glutamicibacter mishrai
KEGG pathway gmi03030
Organism: Glutamicibacter mishrai (Prokaryotes > Bacteria > Actinomycetota > Glutamicibacter)
Derived from the reference map by orthology, which does not show that the pathway is active here.
Only part of this genome's gene assignments is listed here.
Class: Genetic Information Processing > Replication and repair

Genes
  ligA (NMP99_04850): NAD-dependent DNA ligase LigA [K01972; EC 6.5.1.2]
  dnaB (NMP99_17160): replicative DNA helicase [K02314; EC 5.6.2.3]
  dnaG (NMP99_05120): DNA primase [K02316; EC 2.7.7.101]
  polA (NMP99_09970): DNA polymerase I [K02335; EC 2.7.7.7]
  dnaE (NMP99_10555): DNA polymerase III subunit alpha [K02337; EC 2.7.7.7]
  dnaN (NMP99_00010): DNA polymerase III subunit beta [K02338; EC 2.7.7.7]
  holA (NMP99_08735): DNA polymerase III subunit delta [K02340; EC 2.7.7.7]
  NMP99_03220: DNA polymerase III subunit delta' [K02341; EC 2.7.7.7]
  NMP99_06880: exonuclease domain-containing protein [K02342; EC 2.7.7.7]
  NMP99_10930: 3'-5' exonuclease [K02342; EC 2.7.7.7]
  NMP99_01840: DNA polymerase III subunit gamma and tau [K02343; EC 2.7.7.7]
  NMP99_13485: DUF4440 domain-containing protein [K03469; EC 3.1.26.4]
  NMP99_07910: ribonuclease HII [K03470; EC 3.1.26.4]
